One subsystem of AGORA2 Pseudomonas aeruginosa 2 1 26, a genome-scale metabolic model of Pseudomonas aeruginosa 2 1 26, version 2.01: 9 reactions and 15 genes.
Reactions are grouped by the subsystem they have in other AGORA2 strains.

- 5-Hydroxyisourate + H2O <-> 5-Hydroxy-2-oxo-4-ureido-2,5-dihydro-1H-imidazole-5-carboxylate + H+ in the cytoplasm. 5-Hydroxyisourate amidohydrolase, encoded by HMPREF1030_RS22105.
- Adenosine + H2O + H+ -> Inosine + Ammonium in the cytoplasm. Adenosine Deaminase (EC 3.5.4.4), encoded by HMPREF1030_RS23930.
- allantoate + H2O <-> (-)-Ureidoglycolate + Urea in the cytoplasm. Allantoate amidinohydrolase (EC 3.5.3.4), encoded by HMPREF1030_RS22120.
- P1,P5-Bis(5-adenosyl) pentaphosphate + H2O -> ADP + ATP + 2 H+ in the cytoplasm. Ap5A hydrolase (EC 3.6.1.61), encoded by HMPREF1030_RS26125.
- Guanine + H2O + H+ -> Ammonium + Xanthine in the cytoplasm. Guanine Deaminase (EC 3.5.4.3), encoded by HMPREF1030_RS22090 or HMPREF1030_RS16405 or HMPREF1030_RS23860 or HMPREF1030_RS23900.
- Diphosphate + Xanthosine 5-phosphate <-> 5-Phospho-alpha-D-ribose 1-diphosphate + Xanthine in the cytoplasm. Xanthine phosphoribosyltransferase, reversible (EC 2.4.2.22, 2.4.2.8), encoded by HMPREF1030_RS19715.
- H2O + NAD+ + Xanthine -> H+ + NADH + Urate in the cytoplasm. Xanthine:NAD+ Oxidoreductase (EC 1.17.1.4), encoded by HMPREF1030_RS29555 or (HMPREF1030_RS22080 and HMPREF1030_RS22075 and HMPREF1030_RS22075).
- H2O + IMP -> Inosine + phosphate in the cytoplasm. 5-Nucleotidase (IMP) (EC 3.1.3.5, 3.1.3.99), encoded by HMPREF1030_RS10370 or HMPREF1030_RS19425 or HMPREF1030_RS10370.
- GTP + H2O -> GMP + H+ + Diphosphate in the cytoplasm. Guanosine 5-Triphosphate Pyrophosphohydrolase (EC 3.6.1.19), encoded by HMPREF1030_RS27830.

Subsystem: Purine catabolism